Transferases: transferring aldehyde or ketonic groups (EC 2.2) in the metabolic network bigg_iMM1415 of Mus musculus (Mouse)

- Transketolase (TKT1): alpha-D-ribofuranose 5-phosphate + D-xylulose 5-phosphate <=> glyceraldehyde 3-phosphate + D-sedoheptulose 7-phosphate [cytoplasm]. Genes: Tktl1 or Tktl2 or Tkt. EC 2.2.1.1
- Transketolase (TKT2): beta-D-fructose 6-phosphate + glyceraldehyde 3-phosphate <=> D-xylulose 5-phosphate + 2 H(+) + D-erythrose 4-phosphate [cytoplasm]. Genes: Tktl1 or Tktl2 or Tkt. EC 2.2.1.1
- Transaldolase (TALA): beta-D-fructose 6-phosphate + 2 H(+) + D-erythrose 4-phosphate <=> glyceraldehyde 3-phosphate + D-sedoheptulose 7-phosphate [cytoplasm]. Genes: Taldo1. EC 2.2.1.2
